Selenocysteinyl-tRNA(Sec) biosynthesis in Streptomyces alboflavus

Class: Aminoacyl-tRNA biosynthesis. Proteins placed by automatic annotation (unreviewed entries).

Sub-pathway: L-seryl-tRNA(Sec) from L-serine and tRNA(Sec)
Step 1 of 1: serine--tRNA ligase (EC 6.1.1.11). Genes: serS (SMD44_04247, A0A1Z1WEL2)
  tRNA(Sec) + L-serine + ATP = L-seryl-tRNA(Sec) + AMP + diphosphate + H(+) [RHEA:42580]
  tRNA(Ser) + L-serine + ATP = L-seryl-tRNA(Ser) + AMP + diphosphate + H(+) [RHEA:12292]
